Glyoxylate cycle in Variovorax paradoxus

Class: Carbohydrate metabolism. Proteins placed by automatic annotation (unreviewed entries).

Sub-pathway: (S)-malate from isocitrate
Step 2 of 2: malate synthase (EC 2.3.3.9). Genes: glcB (VPARA_18640, A0A0H2MK28)
  glyoxylate + acetyl-CoA + H2O = (S)-malate + CoA + H(+) [RHEA:18181]
